DUMP biosynthesis in Luteimonas viscosa

Class: Pyrimidine metabolism. Proteins placed by automatic annotation (unreviewed entries).

Sub-pathway: dUMP from dCTP (dUTP route)
Step 1 of 2: dCTP deaminase (EC 3.5.4.13). Genes: dcd (FZO89_02055, A0A5D4XLY9)
  dCTP + H2O + H(+) = dUTP + NH4(+) [RHEA:22680]
Step 2 of 2: dUTP diphosphatase (EC 3.6.1.23). Genes: dut (FZO89_10590, A0A5D4XV27)
  dUTP + H2O = dUMP + diphosphate + H(+) [RHEA:10248]
